67827.25 (emmamglass/ProbioticsAndWomensHealth), a genome-scale metabolic model of Citrobacter werkmanii: subsystems with one or two reactions
The model file names no subsystems; reactions are grouped by the subsystem or pathway that their identifiers have in BiGG, VMH, KEGG or MetaCyc, so a group may be only a fragment of its pathway.
The model names genes by KEGG entries, such as lok:Loa_02491. These are probably homologs, not this organism's own genes.

1. Propionate--Coa Ligase, EC 6.2.1.1, 6.2.1.17
   ATP + CoA + Propionate => AMP + Propionyl-CoA + PPi + H+  (cytosol)
   Genes: lok:Loa_02491 or hyb:Q5W_03760 or cfd:CFNIH1_08015 or cie:AN232_24695
Subsystem: beta-alanine biosynthesis II

1. Alcohol:Nad+ Oxidoreductase, EC 1.1.1.1
   (2-Naphthyl)methanol + NAD <=> 2-Naphthaldehyde + NADH + H+  (cytosol)
   Genes: cfd:CFNIH1_05570 or trb:HB776_05105 or cfd:CFNIH1_18300 or cfd:CFNIH1_07070 or snz:DC008_01095 or scl:sce0475 or hya:HY04AAS1_1631 or reh:H16_B1699 or cfd:CFNIH1_19375 or rle:pRL100135
2. 1-Hydroxymethylnaphthalene:Nad+ Oxidoreductase, EC 1.1.1.1
   1-Naphthalenemethanol + NAD <=> 1-Naphthaldehyde + NADH + H+  (cytosol)
   Genes: cfd:CFNIH1_05570 or trb:HB776_05105 or cfd:CFNIH1_18300 or cfd:CFNIH1_07070 or snz:DC008_01095 or scl:sce0475 or hya:HY04AAS1_1631 or reh:H16_B1699 or cfd:CFNIH1_19375 or rle:pRL100135
Subsystem: Naphthalene degradation

1. ATP:molybdopterin adenylyltransferase, EC 2.7.7.75
   Molybdopterin + ATP <=> 5'-O-{[({[(5aR,8R,9aR)-2-amino-4-oxo-6-sulfanyl-7-sulfido-3,5,5a,8,9a,10-hexahydro-4H-pyrano[3,2-g]pteridin-8-yl]methoxy}phosphinato)oxy]phosphinato}adenosine + PPi  (cytosol)
   Genes: cfd:CFNIH1_14035 or cpot:FOB25_07590 or rpne:NCTC8284_03738
2. Adenylyl-Molybdopterin:Molybdate Molybdate Transferase (Amp-Forming), EC 2.10.1.1
   Molybdate + 5'-O-{[({[(5aR,8R,9aR)-2-amino-4-oxo-6-sulfanyl-7-sulfido-3,5,5a,8,9a,10-hexahydro-4H-pyrano[3,2-g]pteridin-8-yl]methoxy}phosphinato)oxy]phosphinato}adenosine + H+ <=> Mo-molybdopterin + H2O + AMP  (cytosol)
   Genes: ssal:SPISAL_00235 or lxl:KDY119_02433 or ttp:E6P07_05175 or iva:Isova_2221 or aai:AARI_04680 or asr:WL1483_2535 or cfd:CFNIH1_14265
Subsystem: molybdenum cofactor biosynthesis

1. Pyruvate Dehydrogenase, EC 1.2.1.-, 1.2.1.M10, 1.2.4.1
   NAD + CoA + Pyruvate <=> NADH + CO2 + Acetyl-CoA  (cytosol)
   Genes: cfd:CFNIH1_10285 or pgm:PGRAT_22890 or cfd:CFNIH1_10280 or cfd:CFNIH1_10275
Subsystem: pyruvate fermentation to acetate and lactate I

1. 2-Oxoglutarate dehydrogenase complex, EC 1.2.1.M9, 1.2.4.2, 1.8.1.4
   NAD + CoA + 2-Oxoglutarate <=> NADH + CO2 + Succinyl-CoA  (cytosol)
   Genes: cfd:CFNIH1_10285 or cfd:CFNIH1_13700 or pgm:PGRAT_22890 or cfd:CFNIH1_13705
Subsystem: superpathway of cytosolic glycolysis (plants), pyruvate dehydrogenase and TCA cycle

1. Glutathione: 15-HPETE oxidoreductase, EC 1.11.1.9
   15(S)-HPETE + 2 GSH => Oxidized glutathione + 15(S)-HETE + H2O  (cytosol)
   Genes: cfd:CFNIH1_16655
2. Glutathione: 5-HPETE oxidoreductase, EC 1.11.1.9
   5(S)-HPETE + 2 GSH => 5-HETE + H2O + Oxidized glutathione  (cytosol)
   Genes: cfd:CFNIH1_16655
Subsystem: Arachidonic acid metabolism

1. L-Idonate:NADP oxidoreductase, EC 1.1.1.128, 1.1.1.264
   L-Idonate + NADP <=> 5-Dehydrogluconate + NADPH + H+  (cytosol)
   Genes: cfd:CFNIH1_09110 or set:SEN1433
Subsystem: L-idonate degradation

1. Cmp-3-Deoxy-D-Manno-Oct-2-Ulosonate:(Kdo)2-Lipid Iva 3-Deoxy-D-Manno-Oct-2-Ulosonate Transferase [(2->8) Glycosidic Bond-Forming], EC 2.4.99.14
   CMP-KDO + kdo2-lipid iva <=> Kdo3-lipid IVA + CMP + H+  (cytosol)
   Genes: hhl:Halha_2401 or hor:Hore_18890 or cfd:CFNIH1_05770
Subsystem: Kdo transfer to lipid IVA III (Chlamydia)

1. O3-Acetyl-L-serine acetate-lyase (adding hydrogen sulfide), EC 2.5.1.47
   O-Acetyl-L-serine + Selenide <=> Selenocysteine + Acetate  (cytosol)
   Genes: pfla:Pflav_073950 or cfd:CFNIH1_23505 or cie:AN232_24085
Subsystem: superpathway of seleno-compound metabolism

1. Atp:3'-Dephospho-Coa 5-Triphosphoribosyltransferase, EC 2.4.2.52, 2.7.8.25
   ATP + Dephospho-CoA <=> 2'-(5''-triphosphoribosyl)-3'-dephospho-CoA + Adenine  (cytosol)
   Genes: cfd:CFNIH1_13235 or auh:AWM75_07060 or cfd:CFNIH1_04480 or gle:CJD39_02820
Subsystem: citrate lyase activation

1. Retinol Dehydrogenase, EC 1.1.1.1, 1.1.1.105
   Retinol + NAD <=> Retinal + NADH + H+  (cytosol)
   Genes: trb:HB776_05105 or cfd:CFNIH1_18300 or cfd:CFNIH1_07070 or snz:DC008_01095 or scl:sce0475 or hya:HY04AAS1_1631 or reh:H16_B1699 or rle:pRL100135
Subsystem: Retinol metabolism

1. (E)-cinnamoyl-CoA:(R)-phenyllactate CoA-transferase, EC 2.8.3.17
   (E)-Cinnamoyl-CoA + PLCT <=> (R)-Phenyllactyl-CoA + H+ + (E)-Cinnamate  (cytosol)
   Genes: cld:CLSPO_c34120
Subsystem: Tropane, piperidine and pyridine alkaloid biosynthesis

1. R05506, EC 2.3.1.-, 2.3.1.16
   Benzoyl acetyl-CoA + CoA <=> Benzoyl-CoA + Acetyl-CoA  (cytosol)
   Genes: cfd:CFNIH1_03640 or cfd:CFNIH1_23225
Subsystem: Ethylbenzene degradation

1. Carbonic acid hydro-lyase, EC 4.2.1.1
   H+ + H2CO3 <=> H2O + CO2  (cytosol)
   Genes: cfd:CFNIH1_00170 or cfd:CFNIH1_03515 or sur:STAUR_2177 or asip:AQUSIP_11000 or dey:HYN24_00520 or cfd:CFNIH1_10360
Subsystem: cyanate degradation

1. ALAR, EC 5.1.1.1
   L-Alanine <=> D-Alanine  (cytosol)
   Genes: rrs:RoseRS_2559 or cfd:CFNIH1_19730 or cie:AN232_02585
2. ALAALAr, EC 6.3.2.4
   2 D-Alanine + ATP => Ala-Ala + ADP + Phosphate + H+  (cytosol)
   Genes: cfd:CFNIH1_11965 or cfd:CFNIH1_10165 or gme:Gmet_0415
Subsystem: D-Alanine metabolism

1. Phosphoenolpyruvate:glycerone phosphotransferase, EC 2.7.1.121
   Phosphoenolpyruvate + Glycerone => Pyruvate + Glycerone-phosphate  (cytosol)
   Genes: alf:CFBP5473_16445 or cfi:Celf_1487 or frp:AX769_12110 or cfd:CFNIH1_19695 or cfd:CFNIH1_19690 or cfd:CFNIH1_19685
Subsystem: glycerol degradation V

1. Atech2, EC 4.2.1.119, 4.2.1.17, 4.2.1.55
   3-Hydroxybutanoyl-CoA <=> H2O + Crotonyl-CoA  (cytosol)
   Genes: dex:HWD60_13890
Subsystem: unsaturated, even numbered fatty acid beta-oxidation

1. 5-fluoromuconolactone lactonohydrolase, EC 3.1.1.45
   5-Fluoromuconolactone + H2O <=> F- + 2 H+ + Maleylacetate  (cytosol)
   Genes: cfd:CFNIH1_03715 or lgl:AO203_08880
2. 4-fluoromuconolactone lactonohydrolase, EC 3.1.1.45
   4-Fluoromuconolactone + H2O <=> 2 H+ + F- + Maleylacetate  (cytosol)
   Genes: cfd:CFNIH1_03715 or lgl:AO203_08880
Subsystem: Fluorobenzoate degradation

1. rxn04476
   dTDP-3-amino-2,3,6-trideoxy-D-threo-hexopyranos-4-ulose + S-Adenosyl-L-methionine => dTDP-3-amino-2,3,6-trideoxy-C-methyl-D-erythro-hexopyranos-4-ulose + S-Adenosyl-homocysteine + H+  (cytosol)
   Genes: ahm:TL08_05820
Subsystem: Biosynthesis of vancomycin group antibiotics

1. Acrylamidase, EC 3.5.1.4
   Acrylamide + H2O => Acrylate + NH3  (cytosol)
   Genes: lagg:B0E33_10030 or vei:Veis_0353
Subsystem: Styrene degradation

1. D-Ribose Pyranase, EC 5.-.-.-, 5.4.99.-, 5.4.99.62
   Ribose <=> beta-D-Ribofuranose  (cytosol)
   Genes: cfd:CFNIH1_06785
Subsystem: ribose phosphorylation

1. 4-Deoxy-4-Formamido-L-Arabinose-Phosphoundecaprenol Amidohydrolase, EC 3.5.1.-
   H2O + Undecaprenyl phosphate alpha-L-Ara4FN <=> Undecaprenyl phosphate alpha-L-Ara4N + Formate  (cytosol)
   Genes: cfd:CFNIH1_22845
Subsystem: polymyxin resistance

1. N-Acetyl-D-galactosaminyl-(N-acetylneuraminyl)-D-galactosyl-D- glucosylceramide N-acetylhexosaminohydrolase, EC 3.2.1.52
   GM2 + H2O <=> GM3 + N-Acetyl-beta-D-galactosamine  (cytosol)
   Genes: gdj:Gdia_1396 or erm:EYR00_13265
Subsystem: Glycosphingolipid biosynthesis - ganglio series

1. 3-Hydroxybutanoate:Nad+ Oxidoreductase, Glyoxysome, EC 1.1.1.30
   (R)-3-Hydroxybutanoate + NAD <=> Acetoacetate + NADH + H+  (cytosol)
   Genes: cie:AN232_17920 or ypac:CEW88_22160
2. Succinyl-Coa:Acetoacetate Coa-Transferase, EC 2.8.3.5
   Acetoacetate + Succinyl-CoA <=> Succinate + Acetoacetyl-CoA  (cytosol)
   Genes: cie:AN232_17945 or cfd:CFNIH1_17865
Subsystem: Synthesis and degradation of ketone bodies

1. D-Arabinose-5-Phosphate Aldose-Ketose-Isomerase, EC 5.3.1.13
   D-Ribulose5-phosphate <=> D-Arabinose5-phosphate  (cytosol)
   Genes: cfd:CFNIH1_03235 or cfd:CFNIH1_00545 or lmt:LMRG_00183
Subsystem: superpathway of (Kdo)2-lipid A biosynthesis

1. 1-deoxy-1-imino-D-erythrose 4-phosphate synthase, EC 2.2.1.1
   Aminofructose 6-phosphate + ribose-5-phosphate <=> Iminoerythrose 4-phosphate + Sedoheptulose7-phosphate  (cytosol)
   Genes: apv:Apar_0129 or cfd:CFNIH1_01655 or cie:AN232_11400
2. rxn04448, EC 4.2.1.144
   AminoDHS => AHBA + H2O + H+  (cytosol)
   Genes: ccz:CCALI_00632
Subsystem: Biosynthesis of ansamycins

1. acetyl-CoA:demethylphosphinothricin N-acetyltransferase, EC 2.3.1.-, 2.3.1.183
   Demethylphosphinothricin + Acetyl-CoA <=> N-Adpt + CoA + H+  (cytosol)
   Genes: mmw:Mmwyl1_0493 or ag:CAA35093
2. CTP:choline-phosphate cytidylyltransferase, EC 2.7.7.15
   2-Trimethylaminoethylphosphonate + CTP <=> CMP-2-trimethylaminoethylphosphonate + PPi + H+  (cytosol)
   Genes: cfd:CFNIH1_10925
Subsystem: Phosphonate and phosphinate metabolism

1. Benzoyl-Coa,Nadph:Oxygen Oxidoreductase (2,3-Hydroxylating), EC 1.14.12.21, 1.14.13.208
   NADPH + O2 + H+ + Benzoyl-CoA => 2,3-Dihydro-2,3-dihydroxybenzoyl-CoA + H2O + NADP  (cytosol)
   Genes: ppk:U875_06790
Subsystem: benzoyl-CoA degradation I (aerobic)

1. 3-Ketolactose Hydrolase, EC 3.2.1.23
   3-Ketolactose + H2O <=> 3-Keto-beta-D-galactose + beta-D-Glucose  (cytosol)
   Genes: cie:AN232_24680 or pmw:B2K_29645 or kpnk:BN49_2708
Subsystem: lactose degradation II

1. R06099, EC 3.2.1.23
   LacCer + H2O <=> alpha-D-Galactose + Glucocerebroside  (cytosol)
   Genes: cie:AN232_24680 or pmw:B2K_29645 or kpnk:BN49_2708
2. Sulfatide sulfohydrolase, EC 3.1.6.1, 3.1.6.8
   Sulfatide + H2O <=> Cerebroside + Sulfate + H+  (cytosol)
   Genes: pcay:FRD00_07775 or vir:X953_15095 or gim:F1728_19830
Subsystem: Sphingolipid metabolism

1. Udp-N-Acetyl-D-Glucosamine:Undecaprenyl-Phosphate N-Acetyl-D-Glucosamine Phosphotransferase, EC 2.7.8.33
   UDP-N-acetylglucosamine + Undecaprenylphosphate <=> Undecaprenyl diphospho N-acetyl-glucosamine + UMP  (cytosol)
   Genes: gur:Gura_3046 or cie:AN232_04080
Subsystem: enterobacterial common antigen biosynthesis

1. Isochorismate pyruvate-hydrolase, EC 3.3.2.1
   H2O + Isochorismate <=> 2,3-Dihydroxy-2,3-dihydrobenzoate + Pyruvate  (cytosol)
   Genes: cfd:CFNIH1_13075
2. (2S,3S)-2,3-dihydro-2,3-dihydroxybenzoate:NAD+ oxidoreductase, EC 1.3.1.28
   NAD + 2,3-Dihydroxy-2,3-dihydrobenzoate => 2,3-Dihydroxybenzoate + NADH + H+  (cytosol)
   Genes: cie:AN232_23345
Subsystem: Biosynthesis of siderophore group nonribosomal peptides

1. R06113, EC 3.2.1.122, 3.2.1.93
   H2O + Trehalose 6-phosphate <=> beta-D-Glucose + beta-D-Glucose 6-phosphate  (cytosol)
   Genes: cie:AN232_01110
Subsystem: trehalose degradation I (low osmolarity)

1. rxn11510, EC 2.7.1.-, 2.7.1.218
   fructoselysine + ATP <=> Fructoselysine 6-phosphate + ADP + H+  (cytosol)
   Genes: cfd:CFNIH1_05180
Subsystem: fructoselysine and psicoselysine degradation

1. Propanoyl-Coa:Nadp+ 2-Oxidoreductase, Nucleus, EC 1.3.1.-, 1.3.1.84
   NADP + Propionyl-CoA <=> NADPH + H+ + Acrylyl-CoA  (cytosol)
   Genes: pses:PSCI_5565 or msd:MYSTI_03692 or cfd:CFNIH1_03475
Subsystem: Carbon fixation pathways in prokaryotes

1. R09354
   Plicamycin => 4'-keto-mithramycin + 2 H+  (cytosol)
   Genes: ag:CAK50787
Subsystem: Biosynthesis of type II polyketide products

1. 5-androstene-3,17-dione delta5-delta4-isomerase, EC 5.3.3.1
   5-Androstene-3,17-dione <=> Androstenedione  (cytosol)
   Genes: thu:AC731_018315
Subsystem: Steroid degradation

1. dTDP-4-amino-4,6-dideoxy-D-glucose:2-oxoglutarate aminotransferase, EC 2.6.1.33
   dTDP-4-amino-4,6-dideoxy-D-glucose + 2-Oxoglutarate <=> L-Glutamate + dTDP-4-oxo-6-deoxy-D-glucose  (cytosol)
   Genes: esh:C1N69_14925
Subsystem: Polyketide sugar unit biosynthesis

1. (S)-3-Hydroxybutanoyl-CoA:NADP+ oxidoreductase, EC 1.1.1.157, 1.1.1.36
   3-Hydroxybutanoyl-CoA + NADP <=> NADPH + H+ + Acetoacetyl-CoA  (cytosol)
   Genes: cie:AN232_17930
Subsystem: acetyl-CoA fermentation to butanoate II

1. L-Aspartate-4-Semialdehyde Hydro-Lyase (Adding Pyruvate And Cyclizing), EC 4.2.1.52
   Pyruvate + L-Aspartate4-semialdehyde => Dihydrodipicolinate + 2 H2O + H+  (cytosol)
Subsystem: L-lysine biosynthesis I

1. Phenylalanine Ammonia-Lyase, EC 4.3.1.24, 4.3.1.25, 4.3.1.5
   L-Phenylalanine => NH3 + (E)-Cinnamate  (cytosol)
Subsystem: suberin monomers biosynthesis

1. RXN-9458.ce
   2 Fe2+ [extracellular] <=> 2 Fe2+ [cytosol]
Subsystem: iron reduction and absorption